Pathway: Peroxisome - Metapseudomonas furukawaii
KEGG pathway pfuw04146
Organism: Metapseudomonas furukawaii (Prokaryotes > Bacteria > other Gammaproteobacteria > Metapseudomonas)
The steps and any description are KEGG's general ones. This genome's genes are matched to them by orthology.
Class: Cellular Processes > Transport and catabolism

[Genes]
  KF707C_26500: isocitrate dehydrogenase [K00031; EC 1.1.1.42]
  KF707C_26520: isocitrate dehydrogenase [K00031; EC 1.1.1.42]
  KF707C_34650: alkyldihydroxyacetonephosphate synthase [K00803; EC 2.5.1.26]
  KF707C_23050: hydroxymethylglutaryl-CoA lyase [K01640; EC 4.1.3.4]
  KF707C_37130: alpha-methylacyl-CoA racemase [K01796; EC 5.1.99.4]
  KF707C_14380: long-chain-fatty-acid--CoA ligase [K01897; EC 6.2.1.3]
  KF707C_14390: long-chain-fatty-acid--CoA ligase [K01897; EC 6.2.1.3]
  KF707C_33690: long-chain-fatty-acid--CoA ligase [K01897; EC 6.2.1.3]
  KF707C_6550: long-chain-fatty-acid--CoA ligase [K01897; EC 6.2.1.3]
  KF707C_20310: NADH pyrophosphatase [K03426; EC 3.6.1.22]
  KF707C_26100: catalase [K03781; EC 1.11.1.6]
  KF707C_46730: superoxide dismutase [Fe] [K04564; EC 1.15.1.1]
